Auxin transport

Organism: Arachis hypogaea
Source: Plant Reactome R-AHY-8868860; GO: auxin transport (GO:0060918)

Inferred computationally, by protein orthology, from the curated rice pathway; names of forms and residue numbers follow that pathway's proteins.

Part of: Hormone signaling, transport, and metabolism
Child pathways:
- Polar auxin transport
- Intracellular auxin transport

Genes (sub-pathways included) (39): LOC112696346, LOC112697373, LOC112703025, LOC112711045, LOC112711317, LOC112716365, LOC112717117, LOC112723614, LOC112726706, LOC112730661, LOC112735373, LOC112740667, LOC112743897, LOC112744233, LOC112758323, LOC112764869, LOC112765130, LOC112773173, LOC112777645, LOC112778261, LOC112779624, LOC112784770, LOC112797268, LOC112797548, LOC112797590, LOC112797704, LOC112797736, LOC112805866, arahy.Tifrunner.gnm2.ann2.Ah05g032500, arahy.Tifrunner.gnm2.ann2.Ah05g034300, arahy.Tifrunner.gnm2.ann2.Ah08g013700, arahy.Tifrunner.gnm2.ann2.Ah09g301400, arahy.Tifrunner.gnm2.ann2.Ah14g462300, arahy.Tifrunner.gnm2.ann2.Ah15g032500, arahy.Tifrunner.gnm2.ann2.Ah15g034300, arahy.Tifrunner.gnm2.ann2.Ah20g005200, arahy.Tifrunner.gnm2.ann2.Ah20g006900, arahy.Tifrunner.gnm2.ann2.Ah20g425000, arahy.Tifrunner.gnm2.ann2.Ah20g517800